Organism: Bacillus zhangzhouensis. Proteins placed by automatic annotation (unreviewed entries).

Sub-pathway: heme O from protoheme
Step 1 of 1: heme o synthase (EC 2.5.1.141). Genes: ctaB (BA70_07915, A0A081LFG5)
  heme b + (2E,6E)-farnesyl diphosphate + H2O = Fe(II)-heme o + diphosphate [RHEA:28070]

Pathway: heme O biosynthesis (porphyrin-containing compound metabolism) in Bacillus zhangzhouensis.
